MapMan bin: Carbohydrate metabolism > starch metabolism > biosynthesis > ADP-glucose pyrophosphorylase
Species: Lolium perenne
Database: MapMan bin assignment (PLAZA 5.0)
Identifier: 3.2.2.3
Parent bin: Carbohydrate metabolism > starch metabolism > biosynthesis

Genes assigned to this bin (3):
- V3.Lp_chr4_0G5912
- V3.Lp_chr1_0G19188
- V3.Lp_chr7_0.1G6236
